L-arabinose degradation via L-ribulose in Hymenobacter setariae

Class: Carbohydrate degradation. Proteins placed by automatic annotation (unreviewed entries).

Sub-pathway: D-xylulose 5-phosphate from L-arabinose (bacterial route)
Step 1 of 3: L-arabinose isomerase (EC 5.3.1.4). Genes: araA (FNT36_04540, A0A558C3M5)
  beta-L-arabinopyranose = L-ribulose [RHEA:14821]
Step 2 of 3: ribulokinase (EC 2.7.1.16). Genes: araB (FNT36_04530, A0A558C3K8)
  D-ribulose + ATP = D-ribulose 5-phosphate + ADP + H(+) [RHEA:17601]
  L-ribulose + ATP = L-ribulose 5-phosphate + ADP + H(+) [RHEA:22072]
